# Protein homeostasis > protein quality control > ER Quality Control (ERQC) machinery > calnexin/calreticulin chaperone system > CNX-CRT cycle

Organism: Solanum tuberosum
Source: MapMan bin assignment (PLAZA 5.0)

Protein homeostasis > protein quality control > ER Quality Control (ERQC) machinery > calnexin/calreticulin chaperone system > CNX-CRT cycle > lectin chaperone (CNX) (1):
- LOC102601553 (calnexin homolog 1)

Protein homeostasis > protein quality control > ER Quality Control (ERQC) machinery > calnexin/calreticulin chaperone system > CNX-CRT cycle > lectin chaperone (CRT) (3):
- LOC102581294 (calreticulin-3-like)
- LOC102606145 (calreticulin-3-like)
- PGSC0003DMG400002776

Identifier: 19.1.1.1.1
Parent bin: Protein homeostasis > protein quality control > ER Quality Control (ERQC) machinery > calnexin/calreticulin chaperone system
Child terms with annotated genes: Protein homeostasis > protein quality control > ER Quality Control (ERQC) machinery > calnexin/calreticulin chaperone system > CNX-CRT cycle > lectin chaperone (CNX) (1); Protein homeostasis > protein quality control > ER Quality Control (ERQC) machinery > calnexin/calreticulin chaperone system > CNX-CRT cycle > lectin chaperone (CRT) (3)
